A KEGG organism pathway
Organism: Kluyvera genomosp. 3 (Prokaryotes > Bacteria > Enterobacteria > Kluyvera)
Projected from a reference pathway through KEGG orthologs, so not all of it need apply to this organism.
Only part of this genome's gene assignments is listed here.

Reactions
* D-Glucose 1-phosphate => dTDP-glucose. dTTP + D-Glucose 1-phosphate <=> Diphosphate + dTDP-glucose (R02328, EC 2.7.7.24). Catalysed by glucose-1-phosphate thymidylyltransferase: rfbA (GY169_22615).
* dTDP-glucose => dTDP-4-oxo-6-deoxy-D-glucose. dTDP-glucose <=> dTDP-4-oxo-6-deoxy-D-glucose + H2O (R06513, EC 4.2.1.46). Catalysed by dTDP-glucose 4,6-dehydratase: rffG (GY169_22620).

Name of this pathway: Acarbose and validamycin biosynthesis - Kluyvera genomosp. 3
KEGG pathway kgn00525
Class: Metabolism > Biosynthesis of other secondary metabolites
